FMN biosynthesis in Terriglobus albidus

Class: Cofactor biosynthesis. Proteins placed by automatic annotation (unreviewed entries).

Sub-pathway: FMN from riboflavin (ATP route)
Step 1 of 1: riboflavin kinase (EC 2.7.1.26); FAD synthase (EC 2.7.7.2). Genes: FTW19_18850 (A0A5B9EFH0)
  riboflavin + ATP = FMN + ADP + H(+) [RHEA:14357]
  FMN + ATP + H(+) = FAD + diphosphate [RHEA:17237]
